Organism: Rhizobacter gummiphilus. Proteins placed by automatic annotation (unreviewed entries).

Sub-pathway: 2,5-dioxopentanoate from D-glucarate
Step 1 of 2: glucarate dehydratase (EC 4.2.1.40). Genes: gudD (A4W93_04375, A0A1W6L4Z2)
  D-glucarate = 5-dehydro-4-deoxy-D-glucarate + H2O [RHEA:14573]
Step 2 of 2: 5-dehydro-4-deoxyglucarate dehydratase (EC 4.2.1.41). Genes: A4W93_28710 (A0A1W6LH85)
  5-dehydro-4-deoxy-D-glucarate + H(+) = 2,5-dioxopentanoate + CO2 + H2O [RHEA:24608]

Pathway: D-glucarate degradation (carbohydrate acid metabolism) in Rhizobacter gummiphilus.
